Methionine biosynthesis in Clostridium saccharolyticum WM1

Genome GCF_000144625.1 (Clostridia); 7 of 10 orthologous groups present.

- ThrA, Homoserine dehydrogenase (COG0460; EC 1.1.1.3): CLOSA_RS03165 (WP_013271340.1, 407 aa)
- MetA, Homoserine O-succinyltransferase (COG1897; EC 2.3.1.46): CLOSA_RS16620 (WP_013273911.1, 311 aa)
- MetC, Cystathionine gamma-synthase (COG0626; EC 2.5.1.48): CLOSA_RS06230 (WP_013271923.1, 394 aa), CLOSA_RS10215 (WP_013272688.1, 364 aa), CLOSA_RS14660 (WP_013273544.1, 384 aa)
- MET17, O-acetylhomoserine sulfhydrylase (COG2873; EC 2.5.1.49): CLOSA_RS08650 (WP_013272394.1, 427 aa), CLOSA_RS14675 (WP_013273547.1, 435 aa)
- MetH1, Methionine synthase I (cobalamin-dependent), methyltransferase domain (COG0646; EC 2.1.1.13): CLOSA_RS12375 (WP_013273107.1, 812 aa)
- MetH2, Methionine synthase I, cobalamin-binding domain (COG1410; EC 2.1.1.13): CLOSA_RS12375 (WP_013273107.1, 812 aa)
- MetK, S-adenosylmethionine synthetase (COG0192; EC 2.5.1.6): CLOSA_RS13715 (WP_013273366.1, 398 aa), CLOSA_RS19965 (WP_013274543.1, 395 aa)
Not found in this genome: MET2 (COG2021), MetE (COG0620), MetK2 (COG1812)
